A KEGG organism pathway
Organism: Macaca thibetana thibetana (Pere David's macaque) (Eukaryotes > Animals > Mammals > Primates)
The steps and any description are KEGG's general ones. This genome's genes are matched to them by orthology.

Interactions and regulation (reference wiring, genes placed by orthology)
  TRIM25 activates RIGI by ubiquitination.
  RIGI activates MAVS.
  MAVS binds TRAF3, TRADD, TRAF2 and TRAF6.
  TRADD binds TRAF3, TANK and the complex of FADD + RIPK1.
  TRAF3 binds TANK.
  TRAF2 activates MAP3K7.
  MAP3K7 indirectly activates NFKB1/RELA and MAPK11 group (MAPK11, MAPK12, MAPK13, MAPK14).
  NFKB1/RELA induces expression of IFNA8 group (IFNA8, IFNA21, 126937598 [IFNA], 126937600 [IFNA], 126937601 [IFNA], 126937602 [IFNA], 126937603 [IFNA], 126937604 [IFNA], 126937605 [IFNA], 126937606 [IFNA], 126937607 [IFNA], 126937608 [IFNA], 126937609 [IFNA], 126937610 [IFNA], 126937611 [IFNA], 126937613 [IFNA], 126947451 [IFNA]), IFNB1, IFNW1, IFNE, IFNK, CXCL8, TNF, IL12A/IL12B and CXCL10.
  TRAF6 activates MAP3K1.
  MAP3K1 indirectly activates NFKB1/RELA, MAPK10/MAPK9/MAPK8 and MAPK11 group.
  CYLD inhibits RIGI.
  RNF125 inhibits RIGI by ubiquitination.
  ISG15 binds RIGI.
  The complex of ATG5 + ATG12 binds RIGI and MAVS.
  STING1 binds MAVS.
  SIKE1 inhibits IKBKE.
  DDX3X binds TBK1.
  PIN1/126953018 [PIN1] binds IRF3.
  IRF3 induces expression of IFNA8 group, IFNB1, IFNW1, IFNE and IFNK.
  ADAR inhibits RNA.
  DHX58 inhibits RIGI.
  DHX58 activates IFIH1.
  IFIH1 activates MAVS.
  TKFC inhibits IFIH1.
  RNF125 inhibits IFIH1 by ubiquitination.
  ZNFX1 activates MAVS.
  NLRX1 inhibits MAVS.
  OTUD5 inhibits TRAF3.
  The complex of TANK + AZI2 + TBKBP1 activates IKBKG.
  The complex of IKBKE + TBK1 + IKBKG activates IRF3 and IRF7 by phosphorylation.
  IRF7 induces expression of IFNA8 group, IFNB1, IFNW1, IFNE and IFNK.
  FADD activates the complex of CASP8 + CASP10.
  The complex of CASP8 + CASP10 indirectly activates the complex of CHUK + IKBKB + IKBKG.
  IKBKB phosphorylates NFKBIB/NFKBIA.
  NFKBIB/NFKBIA dissociates from NFKB1/RELA.

Genes
  MAVS (126929120): mitochondrial antiviral-signaling protein [K12648]
  MAPK11 (126929437): p38 MAP kinase [K04441; EC 2.7.11.24]
  MAPK12 (126929447): p38 MAP kinase [K04441; EC 2.7.11.24]
  SIKE1 (126930817): suppressor of IKBKE 1 [K12656]
  TBK1 (126930857): serine/threonine-protein kinase TBK1 isoform X1 [K05410; EC 2.7.11.10]
  CASP10 (126932109): caspase-10 [K04400; EC 3.4.22.63]
  CASP8 (126932110): caspase-8 isoform X1 [K04398; EC 3.4.22.61]
  TANK (126932944): TRAF family member-associated NF-kappa-B activator [K12650]
  IFIH1 (126932955): interferon-induced helicase C domain-containing protein 1 [K12647; EC 5.6.2.6]
  ADAR (126932999): double-stranded RNA-specific adenosine deaminase [K12968; EC 3.5.4.37]
  RELA (126935358): transcription factor p65 [K04735]
  TKFC (126935468): triose/dihydroxyacetone kinase / FAD-AMP lyase (cyclizing) [K00863; EC 2.7.1.28, 2.7.1.29, 4.6.1.15]
  IRF7 (126935835): interferon regulatory factor 7 [K09447]
  FADD (126935972): FAS-associated death domain protein [K02373]
  NLRX1 (126936573): NLR family member X1 [K12653]
  TRAF6 (126936615): TNF receptor-associated factor 6 [K03175; EC 2.3.2.27]
  TRAF2 (126936973): TNF receptor-associated factor 2 [K03173; EC 2.3.2.27]
  RIGI (126937384): ATP-dependent RNA helicase DDX58 [K12646; EC 5.6.2.6]
  IFNW1 (126937597): interferon omega-1 [K05440]
  126937598: interferon alpha-14 [K05414]
  IFNE (126937599): interferon epsilon [K05442]
  126937600: interferon alpha-4-like [K05414]
  126937601: interferon alpha-17 [K05414]
  126937602: interferon alpha-17-like [K05414]
  126937603: interferon alpha-17-like [K05414]
  126937604: interferon alpha-17-like [K05414]
  126937605: LOW QUALITY PROTEIN: interferon alpha-10-like [K05414]
  126937606: interferon alpha-10-like [K05414]
  126937607: interferon alpha-1/13-like [K05414]
  126937608: interferon alpha-1/13 [K05414]
  126937609: interferon alpha-1/13-like [K05414]
  126937610: interferon alpha-6 [K05414]
  126937611: interferon alpha-4 [K05414]
  IFNA8 (126937612): interferon alpha-8 [K05414]
  126937613: interferon alpha-2 [K05414]
  IFNA21 (126937615): interferon alpha-21 [K05414]
  IFNB1 (126937702): interferon beta [K05415]
  IFNK (126937866): interferon kappa [K05441]
  DHX58 (126938439): ATP-dependent RNA helicase DHX58 [K12649; EC 5.6.2.6]
  TBKBP1 (126938448): TANK-binding kinase 1-binding protein [K12652]
  IKBKE (126938771): inhibitor of nuclear factor kappa-B kinase subunit epsilon [K07211; EC 2.7.11.10]
  TRIM25 (126939380): tripartite motif-containing protein 25 [K10652; EC 2.3.2.27]
  RNF125 (126941559): E3 ubiquitin-protein ligase RNF125 [K12170; EC 2.3.2.27]
  NFKBIB (126942055): NF-kappa-B inhibitor beta [K02581]
  PIN1 (126942791): peptidyl-prolyl cis-trans isomerase NIMA-interacting 1 [K09578; EC 5.2.1.8]
  IRF3 (126943112): interferon regulatory factor 3 isoform X1 [K05411]
  CYLD (126944904): ubiquitin carboxyl-terminal hydrolase CYLD [K08601; EC 3.4.19.12]
  TRADD (126945020): tumor necrosis factor receptor type 1-associated DEATH domain protein [K03171]
  IKBKG (126945470): inhibitor of nuclear factor kappa-B kinase subunit gamma [K07210]
  OTUD5 (126945572): OTU domain-containing protein 5 isoform X1 [K12655; EC 3.4.19.12]
  DDX3X (126946162): ATP-dependent RNA helicase DDX3X isoform X1 [K11594; EC 5.6.2.7]
  126947451: interferon alpha-10-like [K05414]
  AZI2 (126948092): 5-azacytidine-induced protein 2 [K12651]
  IL12A (126949358): interleukin-12 subunit alpha isoform X1 [K05406]
  ISG15 (126952266): ubiquitin-like protein ISG15 [K12159]
  ATG5 (126952311): autophagy protein 5 isoform X1 [K08339]
  RIPK1 (126952524): receptor-interacting serine/threonine-protein kinase 1 [K02861; EC 2.7.11.1]
  MAPK13 (126952773): p38 MAP kinase [K04441; EC 2.7.11.24]
  MAPK14 (126952775): p38 MAP kinase [K04441; EC 2.7.11.24]
  MAP3K7 (126952936): mitogen-activated protein kinase kinase kinase 7 [K04427; EC 2.7.11.25]
  126953018: peptidyl-prolyl cis-trans isomerase NIMA-interacting 1 [K09578; EC 5.2.1.8]
  TNF (126953141): tumor necrosis factor isoform X1 [K03156]
  MAPK10 (126954697): mitogen-activated protein kinase 8/9/10 (c-Jun N-terminal kinase) [K04440; EC 2.7.11.24]
  CXCL10 (126954877): C-X-C motif chemokine 10 [K12671]
  CXCL8 (126954919): interleukin-8 [K10030]
  NFKB1 (126955390): nuclear factor NF-kappa-B p105 subunit [K02580]
  ATG12 (126956258): ubiquitin-like protein ATG12 [K08336]
  MAPK9 (126956917): mitogen-activated protein kinase 8/9/10 (c-Jun N-terminal kinase) [K04440; EC 2.7.11.24]
  MAP3K1 (126957142): mitogen-activated protein kinase kinase kinase 1 [K04416; EC 2.7.11.25]
  IL12B (126957215): interleukin-12 subunit beta [K05425]
  STING1 (126957321): stimulator of interferon genes protein [K12654]
  NFKBIA (126959170): NF-kappa-B inhibitor alpha [K04734]
  TRAF3 (126959960): TNF receptor-associated factor 3 [K03174]
  IKBKB (126960750): inhibitor of nuclear factor kappa-B kinase subunit beta [K07209; EC 2.7.11.10]
  CHUK (126963067): inhibitor of nuclear factor kappa-B kinase subunit alpha [K04467; EC 2.7.11.10]
  MAPK8 (126963142): mitogen-activated protein kinase 8/9/10 (c-Jun N-terminal kinase) [K04440; EC 2.7.11.24]
  ZNFX1 (126964365): NFX1-type zinc finger-containing protein 1 [K27391]

Compounds on the reference map, across all species
RNA

The pathway described above: RIG-I-like receptor signaling pathway - Macaca thibetana thibetana (Pere David's macaque)
KEGG pathway mthb04622
Class: Organismal Systems > Immune system

Specific families of pattern recognition receptors are responsible for detecting viral pathogens and generating innate immune responses. Non-self RNA appearing in a cell as a result of intracellular viral replication is recognized by a family of cytosolic RNA helicases termed RIG-I-like receptors (RLRs). The RLR proteins include RIG-I, MDA5, and LGP2 and are expressed in both immune and nonimmune cells. Upon recognition of viral nucleic acids, RLRs recruit specific intracellular adaptor proteins to initiate signaling pathways that lead to the synthesis of type I interferon and other inflammatory cytokines, which are important for eliminating viruses.

Related pathways
  MAPK signaling pathway; Ubiquitin mediated proteolysis; Apoptosis; JAK-STAT signaling pathway
